A KEGG organism pathway
Organism: Nanorana parkeri (Xizang Plateau frog) (Eukaryotes > Animals > Amphibians > Anura)
Genes are placed on KEGG's reference pathway by orthology. The organism may not use every step.

Interactions and regulation (reference wiring, genes placed by orthology):
* Key: -> activation, -| inhibition, => induced expression, =| repressed expression, --- binding, -+- dissociation, ..> indirect effect, -/- lost interaction, ... state change.
* VAMP2/VAMP3 -> the complex of SNAP23 + STX1A group (STX1A, STX2, STX3, STX1B, 108802077 [STX1B_2_3], 108799017 [STX4])
* VAMP4 -> the complex of SNAP23 + STX1A group
* VAMP4 -> the complex of STX16 + STX6 + VTI1B/VTI1A
* YKT6 -> the complex of VTI1B/VTI1A + STX8 + STX7
* BET1/BET1L -> the complex of 108801793 [SEC22] + GOSR2 + STX5
* 108801793 [SEC22] -> the complex of BNIP1 + USE1 + STX18

Genes:
* STX1A (108787567): syntaxin 1A [K04560]
* STX2 (108795535): syntaxin-2 [K08486]
* STX3 (108797975): syntaxin-3 [K08486]
* STX1B (108799021): LOW QUALITY PROTEIN: syntaxin-1B [K08486]
* 108802077: syntaxin-3-like [K08486]
* STX11 (108786938): syntaxin 11 [K08487]
* STX19 (108797302): syntaxin 11 [K08487]
* STX7 (108798269): syntaxin-7 [K08488]
* STX16 (108802448): syntaxin 16 [K08489]
* STX5 (108794028): syntaxin 5 [K08490]
* STX17 (108797274): syntaxin-17 [K08491]
* STX18 (108796575): syntaxin 18 [K08492]
* VTI1B (108796448): vesicle transport through interaction with t-SNAREs 1 [K08493]
* VTI1A (108798366): vesicle transport through interaction with t-SNAREs 1 [K08493]
* GOSR1 (108800483): Golgi SNAP receptor complex member 1 [K08495]
* GOSR2 (108797412): Golgi SNAP receptor complex member 2 [K08496]
* BNIP1 (108788760): protein transport protein SEC20 [K08497]
* STX6 (108796043): syntaxin 6 [K08498]
* STX8 (108796781): syntaxin 8 [K08501]
* BET1 (108790500): blocked early in transport 1 [K08504]
* BET1L (108795886): blocked early in transport 1 [K08504]
* USE1 (108785911): unconventional SNARE in the endoplasmic reticulum protein 1 [K08507]
* SNAP23 (108789912): synaptosomal-associated protein 23 isoform X1 [K08508]
* SNAP29 (108794886): synaptosomal-associated protein 29 [K08509]
* VAMP8 (108786499): vesicle-associated membrane protein 8 isoform X1 [K08512]
* 108800909: vesicle-associated membrane protein 8 [K08512]
* VAMP4 (108795565): vesicle-associated membrane protein 4 [K08513]
* VAMP7 (108795350): vesicle-associated membrane protein 7 [K08515]
* YKT6 (108796072): synaptobrevin homolog YKT6 [K08516]
* 108801793: vesicle transport protein SEC22 [K08517]
* 108799017: syntaxin-4-like [K13502]
* VAMP2 (108793791): vesicle-associated membrane protein 2 [K13504]
* VAMP3 (108783781): vesicle-associated membrane protein 3 [K13505]

The pathway described above: SNARE interactions in vesicular transport - Nanorana parkeri (Xizang Plateau frog)
KEGG pathway npr04130
Class: Genetic Information Processing > Folding, sorting and degradation
